Organism: Chlamydomonas reinhardtii
Source: MapMan bin assignment (MapMan 3, JGI v5.5)

Genes assigned to this bin (1):
- CHLRE_13g564950v5 (uncharacterized protein)

MapMan bin: protein > synthesis > elongation;protein > synthesis > ribosome biogenesis
Parent bin: protein > synthesis > elongation;protein > synthesis
